L-leucine biosynthesis in Desulfitobacterium hafniense Y51

Class: Amino-acid biosynthesis. Proteins placed by automatic annotation (unreviewed entries).

Sub-pathway: L-leucine from 3-methyl-2-oxobutanoate
Step 2 of 4: 3-isopropylmalate dehydratase (EC 4.2.1.33). Genes: leuD (DSY1370, Q24XT3)
  (2R,3S)-3-isopropylmalate = (2S)-2-isopropylmalate [RHEA:32287]
Step 4 of 4: branched-chain-amino-acid transaminase (EC 2.6.1.42). Genes: ilvE (DSY1364, Q24XT9)
  L-isoleucine + 2-oxoglutarate = (S)-3-methyl-2-oxopentanoate + L-glutamate [RHEA:24801]
  L-valine + 2-oxoglutarate = 3-methyl-2-oxobutanoate + L-glutamate [RHEA:24813]
  L-leucine + 2-oxoglutarate = 4-methyl-2-oxopentanoate + L-glutamate [RHEA:18321]
